D-alanine biosynthesis in Tenacibaculum singaporense

Class: Amino-acid biosynthesis. Proteins placed by automatic annotation (unreviewed entries).

Sub-pathway: D-alanine from L-alanine
Step 1 of 1: alanine racemase (EC 5.1.1.1). Genes: alr (D6T69_01355, A0A3S8R2W7)
  L-alanine = D-alanine [RHEA:20249]
